One subsystem of Path2Models BMID000000142614, a genome-scale metabolic model of Cryptococcus gattii serotype B (strain WM276 / ATCC MYA-4071): 1 reaction and 4 genes.
The model assigns no subsystems; reactions are grouped by the KEGG pathway of their KEGG reaction, so a group may be only a fragment of its pathway. Arrows are two-way because the pipeline did not curate directions.

1. beta-D-Glucosyl-2-coumarinate glucohydrolase, EC 3.2.1.21
   H2O + cis-beta-D-glucosyl-2-hydroxycinnamate <-> cis-2-coumarate + D-glucopyranose  (intracellular)
   Genes: CGB_C3600W or CGB_H0410W or CGB_K4500C or CGB_L0110W
   KEGG R04998

Subsystem: Phenylpropanoid biosynthesis